Organism: Afifella marina DSM 2698. Proteins placed by automatic annotation (unreviewed entries).

Sub-pathway: dTMP from thymine
Step 1 of 2: thymidine phosphorylase (EC 2.4.2.4); pyrimidine-nucleoside phosphorylase (EC 2.4.2.2). Genes: deoA (SAMN03080610_00101, A0A1G5M4L1)
  thymidine + phosphate = 2-deoxy-alpha-D-ribose 1-phosphate + thymine [RHEA:16037]

Pathway: dTMP biosynthesis via salvage pathway (pyrimidine metabolism) in Afifella marina DSM 2698.
